Organism: Flagellimonas maritima. Proteins placed by automatic annotation (unreviewed entries).

Sub-pathway: adenosylcobalamin from cob(II)yrinate a,c-diamide
Step 2 of 7: corrinoid adenosyltransferase (EC 2.5.1.17). Genes: mmaB (HME9304_00364, A0A2Z4LNL3)
  2 cob(II)alamin + reduced [electron-transfer flavoprotein] + 2 ATP = 2 adenosylcob(III)alamin + 2 triphosphate + oxidized [electron-transfer flavoprotein] + 3 H(+) [RHEA:28671]
  2 cob(II)yrinate a,c diamide + reduced [electron-transfer flavoprotein] + 2 ATP = 2 adenosylcob(III)yrinate a,c-diamide + 2 triphosphate + oxidized [electron-transfer flavoprotein] + 3 H(+) [RHEA:11528]

Pathway: adenosylcobalamin biosynthesis (cofactor biosynthesis) in Flagellimonas maritima.
